Pathway: RNA degradation - Gemella haemolysans
KEGG pathway gha03018
Organism: Gemella haemolysans (Prokaryotes > Bacteria > Bacilli > Gemella)
Projected from a reference pathway through KEGG orthologs, so not all of it need apply to this organism.
Only part of this genome's gene assignments is listed here.
Class: Genetic Information Processing > Folding, sorting and degradation

## Genes
pfkA (NCTC10459_01650): 6-phosphofructokinase [K00850; EC 2.7.1.11]
eno (NCTC10459_01500): Enolase [K01689; EC 4.2.1.11]
rho (NCTC10459_00543): transcription termination factor Rho [K03628]
dnaK (NCTC10459_00319): molecular chaperone DnaK [K04043]
groL (NCTC10459_00628): chaperonin GroEL [K04077; EC 5.6.1.7]
NCTC10459_00410: Probable DEAD-box ATP-dependent RNA helicase SA1885 [K05592; EC 5.6.2.7]
rnr (NCTC10459_00614): Ribonuclease R [K12573; EC 3.1.13.1]
rny (NCTC10459_00713): ribonucrease Y [K18682; EC 3.1.-.-]
